glycolysis I (from glucose 6-phosphate)

Organism: Eucalyptus grandis
Source: EgrandisCyc enzyme list, placed on PMN pathways by enzyme name (computationally predicted pathway/genome database)

Reaction steps:
1. an [HPr protein]-Nπ-phospho-L-histidine [in] + D-glucopyranose [out] => D-glucopyranose 6-phosphate [in] + an [HPr]-L-histidine [in] (EC 2.7.1.199; TRANS-RXN-157; location: inner membrane (sensu Gram-negative Bacteria))
   no enzyme is linked to this step in the database
2. α-D-glucose 6-phosphate <=> β-D-fructofuranose 6-phosphate (EC 5.3.1.9; PGLUCISOM-RXN)
   enzyme: glucose-6-phosphate isomerase, encoded by Eucgr.G01091, Eucgr.E02131, Eucgr.F02133, Eucgr.F01561
3. ATP + β-D-fructofuranose 6-phosphate => H+ + ADP + β-D-fructofuranose 1,6-bisphosphate (EC 2.7.1.11; 6PFRUCTPHOS-RXN)
   enzyme: 6-phosphofructokinase, encoded by Eucgr.L01027, Eucgr.H00838, Eucgr.A02923, Eucgr.D00956, Eucgr.L01052, Eucgr.F01882, Eucgr.F03086, Eucgr.I00555, Eucgr.C03703, Eucgr.C00952, Eucgr.C00617, Eucgr.C00956, Eucgr.C02986, Eucgr.K03306
4. β-D-fructofuranose 1,6-bisphosphate <=> glycerone phosphate + D-glyceraldehyde 3-phosphate (EC 4.1.2.13; F16ALDOLASE-RXN)
   enzyme: fructose-bisphosphate aldolase, encoded by Eucgr.G01726, Eucgr.A01538, Eucgr.F02017, Eucgr.B03891, Eucgr.B02864, Eucgr.I01326, Eucgr.K02073
5. glycerone phosphate <=> D-glyceraldehyde 3-phosphate (EC 5.3.1.1; TRIOSEPISOMERIZATION-RXN)
   enzyme: triose-phosphate isomerase, encoded by Eucgr.J02049, Eucgr.I01374, Eucgr.J00008
6. D-glyceraldehyde 3-phosphate + phosphate + NAD+ <=> H+ + 3-phospho-D-glyceroyl phosphate + NADH (EC 1.2.1.12; GAPOXNPHOSPHN-RXN)
   enzyme: glyceraldehyde-3-phosphate dehydrogenase, encoded by Eucgr.L03143, Eucgr.H02597, Eucgr.H04673, Eucgr.F04466, Eucgr.F01793, Eucgr.B00144, Eucgr.E03076, Eucgr.I01564, Eucgr.J02292, Eucgr.J02288, Eucgr.J02291
   follows step 4
7. 3-phospho-D-glyceroyl phosphate + ADP <=> 3-phospho-D-glycerate + ATP (EC 2.7.2.3; PHOSGLYPHOS-RXN)
   enzyme: phosphoglycerate kinase, encoded by Eucgr.A01689, Eucgr.F04463, Eucgr.F01476
8. 3-phospho-D-glycerate <=> 2-phospho-D-glycerate (EC 5.4.2.11; RXN-15513)
   enzyme: phosphoglycerate mutase, encoded by Eucgr.H04451, Eucgr.F00493, Eucgr.F02446
9. 2-phospho-D-glycerate <=> phosphoenolpyruvate + H2O (EC 4.2.1.11; 2PGADEHYDRAT-RXN)
   enzyme: enolase, encoded by Eucgr.A01554, Eucgr.J01952
10. H+ + phosphoenolpyruvate + ADP => pyruvate + ATP (EC 2.7.1.40; PEPDEPHOS-RXN)
   enzyme: pyruvate kinase, encoded by Eucgr.K01637, Eucgr.H00506, Eucgr.G02720, Eucgr.A02676, Eucgr.E00254, Eucgr.D02166, Eucgr.B03586, Eucgr.I02501, Eucgr.J00327, Eucgr.J01749, Eucgr.K02074

Alternative and reverse reactions (not steps of the forward route):
- reverse (gluconeogenic) reaction: β-D-fructofuranose 1,6-bisphosphate + H2O => β-D-fructofuranose 6-phosphate + phosphate (EC 3.1.3.11; F16BDEPHOS-RXN; location: periplasm (sensu Gram-negative Bacteria), cytosol)
   enzyme: fructose-1,6-bisphosphatase, encoded by Eucgr.B02755, Eucgr.B02757, Eucgr.F02711, Eucgr.I02616
- reverse (gluconeogenic) reaction: H2O + pyruvate + ATP <=> 2 H+ + phosphate + phosphoenolpyruvate + AMP (EC 2.7.9.2; PEPSYNTH-RXN)
   no enzyme is linked to this step in the database
- alternative to step 8: 3-phospho-D-glycerate <=> 2-phospho-D-glycerate (EC 5.4.2.12; 3PGAREARR-RXN)
   enzyme: 2,3-bisphosphoglycerate-independent phosphoglycerate mutase, encoded by Eucgr.A00868, Eucgr.A00869, Eucgr.J01450, Eucgr.K01314

Genes (66): Eucgr.B02755, Eucgr.B02757, Eucgr.F02711, Eucgr.I02616, Eucgr.G01091, Eucgr.E02131, Eucgr.F02133, Eucgr.F01561, Eucgr.L01027, Eucgr.H00838, Eucgr.A02923, Eucgr.D00956, Eucgr.L01052, Eucgr.F01882, Eucgr.F03086, Eucgr.I00555, Eucgr.C03703, Eucgr.C00952, Eucgr.C00617, Eucgr.C00956, Eucgr.C02986, Eucgr.K03306, Eucgr.G01726, Eucgr.A01538, Eucgr.F02017, Eucgr.B03891, Eucgr.B02864, Eucgr.I01326, Eucgr.K02073, Eucgr.J02049, Eucgr.I01374, Eucgr.J00008, Eucgr.L03143, Eucgr.H02597, Eucgr.H04673, Eucgr.F04466, Eucgr.F01793, Eucgr.B00144, Eucgr.E03076, Eucgr.I01564, Eucgr.J02292, Eucgr.J02288, Eucgr.J02291, Eucgr.A01689, Eucgr.F04463, Eucgr.F01476, Eucgr.H04451, Eucgr.F00493, Eucgr.F02446, Eucgr.A00868, Eucgr.A00869, Eucgr.J01450, Eucgr.K01314, Eucgr.A01554, Eucgr.J01952, Eucgr.K01637, Eucgr.H00506, Eucgr.G02720, Eucgr.A02676, Eucgr.E00254, Eucgr.D02166, Eucgr.B03586, Eucgr.I02501, Eucgr.J00327, Eucgr.J01749, Eucgr.K02074

Identifier: GLYCOLYSIS
Synonyms: Embden-Meyerhof pathway; Embden-Meyerhof-Parnas pathway; EMP pathway; glycolysis (plastidic)
Pathway class: Glycolysis
Linked pathways: pyruvate -> pyruvate decarboxylation to acetyl CoA -> Amino Acid Biosynthesis; 3-phospho-D-glycerate -> L-serine biosynthesis I; β-D-fructofuranose 6-phosphate -> D-allose degradation -> D-mannose degradation -> D-sorbitol degradation II
Evidence in the reference record: experimental

Summary (from the reference record of this pathway):
General Information: The glycolysis pathway represented here is also known as the 'Embden-Meyerhof-Parnas pathway'. First identified in yeast cells and mammalian tissue, it is now also seen as the 'central' metabolic pathway in plants, and can be found, if at least in part, in all organisms. Glycolysis has evolved as a catabolic anaerobic pathway that fulfills two essential functions: i) it oxidizes hexoses to generate ATP, reductants and pyruvate, and ii) it is an amphibolic pathway (pathway that involves both catabolism and anabolism) because it can reversibly produce hexoses from various low-molecular weight molecules. The ultimate purpose of the pathway is to convert carbon in its reduced form in storage carbohydrates (e.g. glycogen, starch and simpler carbohydrates such as sucrose, D-glucose and D-galactose). In plants, glycolysis is the predominant pathway fueling respiration (see TCA cycle II (plants and fungi)) because, unlike animal mitochondria, plant mitochondria rarely respire fatty acids. In plants, this pathway occurs in two different subcellular locations: the cytosol and plastids, which are the sites of sucrose degradation III (sucrose invertase) and starch degradation I, respectively. Whereas the plastidic glycolysis pathway (this pathway) is identical to the conventional microbial glycolysis, the cytosolic pathway (see glycolysis IV (plant cytosol)) is slightly modified. These pathways can interact with one another though the action of highly selective transporters present in the inner plastid envelope. In chloroplasts in the dark, as well as in plastids of non-photosynthetic tissues, the primary function of glycolysis I (from glucose 6-phosphate) is the degradation of starch to generate carbon skeletons, reductants and ATP for anabolic pathways such as that of fatty acid biosynthesis initiation I via pyruvate decarboxylation to acetyl CoA. In the cytosol, the same products are generated from the degradation of sucrose via glycolysis IV (plant cytosol). In developing oil seeds, phosphoenoylpyruvate derived from glycolysis IV (plant cytosol) is transported from the cytosol to plastids, where it is further converted to pyruvate then acetyl-CoA to fuel fatty acid and oil biosynthesis[PMID 17892448, 17557808]. The pathway starts with β-D-glucose 6-phosphate, which is made available from a variety of sources (in the plant plastids, it results from starch degradation I). The first committed step of glycolysis is the reversible conversion of β-D-glucose 6-phosphate into β-D-fructofuranose 6-phosphate by an hexose phosphate isomerase, which changes the pyranose configuration of glucose into the furanose configuration of fructose. The second step is catalyzed by a phosphofructokinase in the presence of ATP; this step is irreversible (in the cytosol of plants, see sucrose degradation III (sucrose invertase), an alternative enzyme uses diphosphate instead of ATP). The third step is catalyzed by an aldolase which cleaves fructose 1,6-bisphosphate into interconvertable (they are keto-enol tautomers) two three-carbon fragments: D-glyceraldehyde 3-phosphate and dihydroxyacetone phosphate. The interconversion of these tautomers is facilitated by a triose phosphate isomerase. The following reaction, which adds one phosphate residue to D-glyceraldehyde 3-phosphate to form 1,3-bisphospho-D-glycerate, is freely reversible and requires NAD+ and phosphate. The next step releases one molecule of ATP during the conversion of 1,3-bisphospho-D-glycerate into 3-phospho-D-glycerate by a Mg2+-dependent glyceraldehyde-3-phosphate kinase. The next step requires little energy change and leads to the reversible transfer of a phosphate group from the 3- to the 2-hydroxyl group of glycerate, leading to the formation of 2-phospho-D-glycerate. The removal of a molecule of water by an enolase in the presence of Mg2+ converts 2-phospho-D-glycerate into phosphoenolpyruvate (PEP). The final step of glycolysis involves the ketolization of PEP to pyruvate by a pyruvate kinase, leading to the release of a molecule of ATP. Note on the sucrose-starch relationship: Sucrose and starch biosyntheses are compartmentalized. Sucrose is synthesized in the cytosol, whereas starch is produced in the plastids. The two metabolic route intersect however at the level of 3-phospho-D-glycerate, which can be translocated across the chloroplast membrane via a 3PGA/Pi translocator.
